Pathway: D-Amino acid metabolism - Pseudomonas hamedanensis
KEGG pathway phv00470
Organism: Pseudomonas hamedanensis (Prokaryotes > Bacteria > other Gammaproteobacteria > Pseudomonas)
The steps and any description are KEGG's general ones. This genome's genes are matched to them by orthology.
Only part of this genome's gene assignments is listed here.
Class: Metabolism > Metabolism of other amino acids

Hydroxyproline degradation, trans-4-hydroxy-L-proline => 2-oxoglutarate (module M00948, partly present)
Step 1: Hydroxyproline <=> cis-4-Hydroxy-D-proline (R03296, EC 5.1.1.8). Catalysed by 4-hydroxyproline epimerase: HU739_006370.
Step 2: cis-4-Hydroxy-D-proline => 1-Pyrroline-4-hydroxy-2-carboxylate. Reaction R11428.
Step 3: 1-Pyrroline-4-hydroxy-2-carboxylate => 2,5-Dioxopentanoate. 1-Pyrroline-4-hydroxy-2-carboxylate + H2O <=> 2,5-Dioxopentanoate + Ammonia (R02280, EC 3.5.4.22). Catalysed by 1-pyrroline-4-hydroxy-2-carboxylate deaminase: HU739_006375.
Step 4: 2,5-Dioxopentanoate => 2-Oxoglutarate. 2,5-Dioxopentanoate + NADP+ + H2O <=> 2-Oxoglutarate + NADPH + H+ (R00264, EC 1.2.1.26). Catalysed by 2,5-dioxopentanoate dehydrogenase: HU739_005675, HU739_006380.

Further reactions
D-Arginine => 5-Guanidino-2-oxopentanoate. D-Arginine + Acceptor + H2O <=> 5-Guanidino-2-oxopentanoate + Ammonia + Reduced acceptor (R11018, EC 1.4.99.6). Catalysed by D-arginine dehydrogenase: HU739_012665.
L-Arginine <=> D-Arginine (R00567, EC 5.1.1.10). Catalysed by amino-acid racemase: HU739_005105.
L-Alanine <=> D-Alanine (R00401, EC 5.1.1.1). Catalysed by alanine racemase: alr (HU739_018685).
D-Alanine => D-Alanyl-D-alanine. ATP + 2 D-Alanine <=> ADP + Orthophosphate + D-Alanyl-D-alanine (R01150, EC 6.3.2.4). Catalysed by D-alanine-D-alanine ligase: HU739_024020.
L-Glutamine <=> D-Glutamine (R00579, EC 5.1.1.10). Catalysed by amino-acid racemase: HU739_005105.
D-Glutamine => D-Glutamate. D-Glutamine + H2O <=> D-Glutamate + Ammonia (R01579, EC 3.5.1.2, 3.5.1.38). Catalysed by glutaminase: glsB (HU739_006295); glutamin-(asparagin-)ase: HU739_007940.
D-Glutamate => UDP-N-acetylmuramoyl-L-alanyl-D-glutamate. ATP + UDP-N-acetylmuramoyl-L-alanine + D-Glutamate <=> ADP + Orthophosphate + UDP-N-acetylmuramoyl-L-alanyl-D-glutamate (R02783, EC 6.3.2.9). Catalysed by UDP-N-acetylmuramoylalanine--D-glutamate ligase: murD (HU739_024040).
L-Glutamate <=> D-Glutamate (R00260, EC 5.1.1.3). Catalysed by glutamate racemase: murI (HU739_024390).
L-Serine <=> D-Serine (R00589, EC 5.1.1.10). Catalysed by amino-acid racemase: HU739_005105.
L-Ornithine <=> D-Ornithine (R00672, EC 5.1.1.10). Catalysed by amino-acid racemase: HU739_005105.
D-Phenylalanine => Phenylpyruvate. D-Phenylalanine + H2O + Quinone <=> Phenylpyruvate + Ammonia + Hydroquinone (R01374, EC 1.4.5.1). Catalysed by D-amino-acid dehydrogenase: dadA (HU739_018675).
L-Cysteine <=> D-Cysteine (R00903, EC 5.1.1.10). Catalysed by amino-acid racemase: HU739_005105.
D-Cysteine => Pyruvate. D-Cysteine + H2O <=> Hydrogen sulfide + Ammonia + Pyruvate (R01874, EC 4.4.1.15). Catalysed by D-cysteine desulfhydrase: HU739_016740.
LL-2,6-Diaminoheptanedioate <=> meso-2,6-Diaminoheptanedioate (R02735, EC 5.1.1.7). Catalysed by diaminopimelate epimerase: HU739_000595, dapF (HU739_018805).
meso-2,6-Diaminoheptanedioate => L-Lysine. meso-2,6-Diaminoheptanedioate <=> L-Lysine + CO2 (R00451, EC 4.1.1.20). Catalysed by diaminopimelate decarboxylase: HU739_005850, lysA (HU739_018810).
L-Lysine <=> D-Lysine (R00460, EC 5.1.1.10). Catalysed by amino-acid racemase: HU739_005105.
